PpGpp biosynthesis in Anaerocolumna chitinilytica

Class: Purine metabolism. Proteins placed by automatic annotation (unreviewed entries).

Sub-pathway: ppGpp from GTP
Step 1 of 2: GTP diphosphokinase (EC 2.7.6.5). Genes: relA (bsdcttw_10080, A0A7I8DJV3)
  GTP + ATP = guanosine 3'-diphosphate 5'-triphosphate + AMP [RHEA:22088]

Not placed at a step:
Other members. Genes: bsdcttw_00240 (A0A7I8DEL6), bsdcttw_31580 (A0A7I8DR19)
